tRNA modification in the nucleus and cytosol

Organism: Drosophila melanogaster
Source: Reactome R-DME-6782315; GO: tRNA modification (GO:0006400)

Inferred computationally, by protein orthology, from the curated human pathway; names of forms and residue numbers follow that pathway's proteins.

Part of: tRNA processing

Evidence (PubMed): 25304425, 24581449, 25692999, 24315934, 25780173, 24898039, 23139145, 24490730

Steps:

(1) queuosine 5'-phosphate + H2O => queuine + D-ribose 5-phosphate
Inputs: queuosine 5'-phosphate + H2O
Outputs: R5P + base Q
Takes place in: cytosol
Enzyme or catalyst: QNG1 (CG9752), hydrolase activity (EC 3)
Where:
  R5P = D-ribofuranose 5-phosphate(2-)
  base Q = queuine
Evidence (PubMed): 36610787, 25884661

Participating genes (1): CG9752